L-phenylalanine biosynthesis in Marinobacterium lutimaris

Class: Amino-acid biosynthesis. Proteins placed by automatic annotation (unreviewed entries).

Sub-pathway: phenylpyruvate from prephenate
Step 1 of 1: prephenate dehydratase (EC 4.2.1.51). Genes: SAMN05444390_1011274 (A0A1H5X676)
  prephenate + H(+) = 3-phenylpyruvate + CO2 + H2O [RHEA:21648]
Step 1 of 1: prephenate dehydratase (EC 4.2.1.51); chorismate mutase (EC 5.4.99.5). Genes: SAMN05444390_103425 (A0A1H6CEI2)
  prephenate + H(+) = 3-phenylpyruvate + CO2 + H2O [RHEA:21648]
  chorismate = prephenate [RHEA:13897]
